Fatty acid activation in Virgibacillus dokdonensis Marseille P2545
Subsystem of EMBL GEMs Virgibacillus dokdonensis Marseille P2545, a genome-scale metabolic model of Virgibacillus dokdonensis Marseille P2545. It holds 3 reactions and 3 genes.
The model file names no subsystems; reactions are grouped by the subsystem or pathway that their identifiers have in BiGG, VMH, KEGG or MetaCyc, so a group may be only a fragment of its pathway.

1. Fatty acid  CoA ligase  hexadecanoate, EC 6.2.1.3
   ATP + CoA + Hexadecanoate (n-C16:0) -> AMP + Palmitoyl-CoA (n-C16:0CoA) + Diphosphate  (cytosol)
   Genes: WP_077703064.1 or WP_077703326.1 or WP_077703787.1

2. Fatty acid  CoA ligase  hexadecenoate
   ATP + CoA + Hexadecenoate (n-C16:1) -> AMP + Hexadecenoyl-CoA (n-C16:1CoA) + Diphosphate  (cytosol)
   Genes: WP_077703064.1 or WP_077703326.1 or WP_077703787.1

3. Fatty acid  CoA ligase  octadecenoate
   ATP + CoA + Octadecenoate (n-C18:1) -> AMP + Octadecenoyl-CoA (n-C18:1CoA) + Diphosphate  (cytosol)
   Genes: WP_077703064.1 or WP_077703326.1 or WP_077703787.1

Genes: WP_077703064.1, WP_077703326.1, WP_077703787.1